LPS core biosynthesis in Thermobaculum terrenum ATCC BAA-798

Class: Bacterial outer membrane biogenesis. Proteins placed by automatic annotation (unreviewed entries).

Member: D-glycero-beta-D-manno-heptose-7-phosphate kinase (EC 2.7.1.167); D-glycero-beta-D-manno-heptose 1-phosphate adenylyltransferase (EC 2.7.7.70). Genes: hldE (Tter_0146, D1CDR2)
  D-glycero-beta-D-manno-heptose 7-phosphate + ATP = D-glycero-beta-D-manno-heptose 1,7-bisphosphate + ADP + H(+) [RHEA:27473]
  D-glycero-beta-D-manno-heptose 1-phosphate + ATP + H(+) = ADP-D-glycero-beta-D-manno-heptose + diphosphate [RHEA:27465]
